A KEGG organism pathway
Organism: Pandoraea sp. NE5 (Prokaryotes > Bacteria > Betaproteobacteria > Pandoraea)
The steps and any description are KEGG's general ones. This genome's genes are matched to them by orthology.

[Genes]
- PanNE5_r00030: 16S ribosomal RNA [K01977]
- PanNE5_r00040: 16S ribosomal RNA [K01977]
- PanNE5_r00070: 16S ribosomal RNA [K01977]
- PanNE5_r00100: 16S ribosomal RNA [K01977]
- PanNE5_r00020: 23S ribosomal RNA [K01980]
- PanNE5_r00050: 23S ribosomal RNA [K01980]
- PanNE5_r00080: 23S ribosomal RNA [K01980]
- PanNE5_r00110: 23S ribosomal RNA [K01980]
- PanNE5_r00010: 5S ribosomal RNA [K01985]
- PanNE5_r00060: 5S ribosomal RNA [K01985]
- PanNE5_r00090: 5S ribosomal RNA [K01985]
- PanNE5_r00120: 5S ribosomal RNA [K01985]
- rpsA (PanNE5_02410): (GenBank) 30S ribosomal protein S1 [K02945]
- rpsB (PanNE5_39140): (GenBank) 30S ribosomal protein S2 [K02967]
- rpsC (PanNE5_17600): (GenBank) 30S ribosomal protein S3 [K02982]
- rpsD (PanNE5_17780): (GenBank) 30S ribosomal protein S4 [K02986]
- rpsE (PanNE5_17710): (GenBank) 30S ribosomal protein S5 [K02988]
- rpsF (PanNE5_39750): (GenBank) 30S ribosomal protein S6 [K02990]
- rpsG (PanNE5_17500): (GenBank) 30S ribosomal protein S7 [K02992]
- rpsH (PanNE5_17680): (GenBank) 30S ribosomal protein S8 [K02994]
- rpsI (PanNE5_05820): (GenBank) 30S ribosomal protein S9 [K02996]
- rpsJ (PanNE5_17530): (GenBank) 30S ribosomal protein S10 [K02946]
- rpsK (PanNE5_17770): (GenBank) 30S ribosomal protein S11 [K02948]
- rpsL (PanNE5_17490): (GenBank) 30S ribosomal protein S12 [K02950]
- rpsM (PanNE5_17760): (GenBank) 30S ribosomal protein S13 [K02952]
- rpsN (PanNE5_17670): (GenBank) 30S ribosomal protein S14 [K02954]
- rpsO (PanNE5_32600): (GenBank) 30S ribosomal protein S15 [K02956]
- rpsP (PanNE5_43540): (GenBank) 30S ribosomal protein S16 [K02959]
- rpsQ (PanNE5_17630): (GenBank) 30S ribosomal protein S17 [K02961]
- rpsR (PanNE5_39730): (GenBank) 30S ribosomal protein S18 [K02963]
- rpsS (PanNE5_17580): (GenBank) 30S ribosomal protein S19 [K02965]
- rpsT (PanNE5_23870): (GenBank) 30S ribosomal protein S20 [K02968]
- rpsU1 (PanNE5_29340): (GenBank) 30S ribosomal protein S21 [K02970]
- rplA (PanNE5_17290): (GenBank) 50S ribosomal protein L1 [K02863]
- rplB (PanNE5_17570): (GenBank) 50S ribosomal protein L2 [K02886]
- rplC (PanNE5_17540): (GenBank) 50S ribosomal protein L3 [K02906]
- rplD (PanNE5_17550): (GenBank) 50S ribosomal protein L4 [K02926]
- rplE (PanNE5_17660): (GenBank) 50S ribosomal protein L5 [K02931]
- rplF (PanNE5_17690): (GenBank) 50S ribosomal protein L6 [K02933]
- rplI (PanNE5_39720): (GenBank) 50S ribosomal protein L9 [K02939]
- rplJ (PanNE5_17300): (GenBank) 50S ribosomal protein L10 [K02864]
- rplK (PanNE5_17280): (GenBank) 50S ribosomal protein L11 [K02867]
- rplL (PanNE5_17310): (GenBank) 50S ribosomal protein L7/L12 [K02935]
- rplM (PanNE5_05830): (GenBank) 50S ribosomal protein L13 [K02871]
- rplN (PanNE5_17640): (GenBank) 50S ribosomal protein L14 [K02874]
- rplO (PanNE5_17730): (GenBank) 50S ribosomal protein L15 [K02876]
- rplP (PanNE5_17610): (GenBank) 50S ribosomal protein L16 [K02878]
- rplQ (PanNE5_17800): (GenBank) 50S ribosomal protein L17 [K02879]
- rplR (PanNE5_17700): (GenBank) 50S ribosomal protein L18 [K02881]
- rplS (PanNE5_43510): (GenBank) 50S ribosomal protein L19 [K02884]
- rplT (PanNE5_32900): (GenBank) 50S ribosomal protein L20 [K02887]
- rplU (PanNE5_19980): (GenBank) 50S ribosomal protein L21 [K02888]
- rplV (PanNE5_17590): (GenBank) 50S ribosomal protein L22 [K02890]
- rplW (PanNE5_17560): (GenBank) 50S ribosomal protein L23 [K02892]
- rplX (PanNE5_17650): (GenBank) 50S ribosomal protein L24 [K02895]
- rplY (PanNE5_08550): (GenBank) 50S ribosomal protein L25 [K02897]
- rpmA (PanNE5_19990): (GenBank) 50S ribosomal protein L27 [K02899]
- rpmB (PanNE5_24320): (GenBank) 50S ribosomal protein L28 [K02902]
- rpmC (PanNE5_17620): (GenBank) 50S ribosomal protein L29 [K02904]
- rpmD (PanNE5_17720): (GenBank) 50S ribosomal protein L30 [K02907]
- rpmE2 (PanNE5_32640): (GenBank) 50S ribosomal protein L31 type [K02909]
- rpmF (PanNE5_22410): (GenBank) 50S ribosomal protein L32 [K02911]
- rpmG (PanNE5_24310): (GenBank) 50S ribosomal protein L33 [K02913]
- PanNE5_14300: hypothetical protein [K02914]
- rpmI (PanNE5_32890): (GenBank) 50S ribosomal protein L35 [K02916]

Name of this pathway: Ribosome - Pandoraea sp. NE5
KEGG pathway pann03010
Class: Genetic Information Processing > Translation
